Organism: Rhizobium sophoriradicis. Proteins placed by automatic annotation (unreviewed entries).

Member: acyl phosphate:glycerol-3-phosphate acyltransferase (EC 2.3.1.275). Genes: plsY (CPT34_08395, A0A2A5KW21), plsY (CPT34_03935, A0A2A5KYE2)
  an acyl phosphate + sn-glycerol 3-phosphate = a 1-acyl-sn-glycero-3-phosphate + phosphate [RHEA:34075]
Member: phosphate acyltransferase (EC 2.3.1.274). Genes: plsX (CPT34_04440, A0A2A5KZI9)
  a fatty acyl-[ACP] + phosphate = an acyl phosphate + holo-[ACP] [RHEA:42292]

Pathway: phospholipid metabolism (lipid metabolism) in Rhizobium sophoriradicis.
